Chorismate biosynthesis in Onishia taeanensis

Class: Metabolic intermediate biosynthesis. Proteins placed by automatic annotation (unreviewed entries).

Sub-pathway: chorismate from D-erythrose 4-phosphate and phosphoenolpyruvate
Step 1 of 7: 3-deoxy-7-phosphoheptulonate synthase (EC 2.5.1.54). Genes: SAMN05216571_10269 (A0A1G7P3V8), SAMN05216571_10421 (A0A1G7R5N4)
  D-erythrose 4-phosphate + phosphoenolpyruvate + H2O = 7-phospho-2-dehydro-3-deoxy-D-arabino-heptonate + phosphate [RHEA:14717]
Step 2 of 7: 3-dehydroquinate synthase (EC 4.2.3.4). Genes: aroB (SAMN05216571_10295, A0A1G7P3C2)
  7-phospho-2-dehydro-3-deoxy-D-arabino-heptonate = 3-dehydroquinate + phosphate [RHEA:21968]
Step 3 of 7: 3-dehydroquinate dehydratase (EC 4.2.1.10). Genes: aroQ (SAMN05216571_107114, A0A1G7SSD4)
  3-dehydroquinate = 3-dehydroshikimate + H2O [RHEA:21096]
Step 4 of 7: shikimate dehydrogenase (NADP(+)) (EC 1.1.1.25). Genes: aroE (SAMN05216571_10731, A0A1G7SMV7)
  shikimate + NADP(+) = 3-dehydroshikimate + NADPH + H(+) [RHEA:17737]
Step 5 of 7: shikimate kinase (EC 2.7.1.71). Genes: aroK (SAMN05216571_10294, A0A1G7P5I4)
  shikimate + ATP = 3-phosphoshikimate + ADP + H(+) [RHEA:13121]
Step 6 of 7: 3-phosphoshikimate 1-carboxyvinyltransferase (EC 2.5.1.19). Genes: aroA (SAMN05216571_1193, A0A1G7V5Z2)
  3-phosphoshikimate + phosphoenolpyruvate = 5-O-(1-carboxyvinyl)-3-phosphoshikimate + phosphate [RHEA:21256]
Step 7 of 7: chorismate synthase (EC 4.2.3.5). Genes: aroC (SAMN05216571_101475, A0A1G7NJ04)
  5-O-(1-carboxyvinyl)-3-phosphoshikimate = chorismate + phosphate [RHEA:21020]
